paraoxon degradation in Paragemmobacter aquarius
Subsystem of Gemmobacter-aquarius (paromita98/RECONSTRUCTION-OF-GENOME-SCALE-METABOLIC-MODEL), a genome-scale metabolic model of Paragemmobacter aquarius. It holds 3 reactions.

1. rxn03721, EC 3.1.8.1
   H2O + DNTP <-> H+ + PNP + DETP  (cytosol)
   KEGG R05421; MetaNetX MNXR109569

2. rxn03837, EC 3.1.8.1
   H2O + Paraoxon <-> H+ + PNP + Diethylphosphoric acid  (cytosol)
   KEGG R05548; MetaNetX MNXR109675

3. rxn11584, EC 3.1.8.1
   H2O + Aryl dialkyl phosphate <-> H+ + Phenol + Dialkyl phosphate  (cytosol)
   KEGG R03979; MetaNetX MNXR108565